Glycine biosynthesis in Halomonas halmophila

Class: Amino-acid biosynthesis. Proteins placed by automatic annotation (unreviewed entries).

Sub-pathway: glycine from L-serine
Step 1 of 1: glycine hydroxymethyltransferase (EC 2.1.2.1). Genes: glyA1 (HHA01_01960, A0A4Y4ETR9), glyA (HHA01_03560, A0A4Y4EU80)
  (6R)-5,10-methylene-5,6,7,8-tetrahydrofolate + glycine + H2O = (6S)-5,6,7,8-tetrahydrofolate + L-serine [RHEA:15481]
